Pathway: Drug metabolism - other enzymes - Mycobacterium tuberculosis H37Rv
KEGG pathway mtu00983
Organism: Mycobacterium tuberculosis H37Rv (Prokaryotes > Bacteria > Actinomycetota > Mycobacterium)
The steps and any description are KEGG's general ones. This genome's genes are matched to them by orthology.
Class: Metabolism > Xenobiotics biodegradation and metabolism

[Reactions]
* 5'-Deoxy-5-fluorocytidine => Doxifluridine (JP19/INN). 5'-Deoxy-5-fluorocytidine + H2O <=> 5'-Deoxy-5-fluorouridine + Ammonia (R08221, EC 3.5.4.5). Catalysed by cytidine deaminase: cdd (Rv3315c).
* Doxifluridine (JP19/INN) => Fluorouracil (JP19/USP/INN). 5'-Deoxy-5-fluorouridine + Orthophosphate <=> 5-FU + 5-Deoxyribose-1-phosphate (R08222, EC 2.4.2.4). Catalysed by thymidine phosphorylase: deoA (Rv3314c).
* 5-Fluorodeoxyuridine diphosphate => 5-Fluorodeoxyuridine triphosphate. ATP + 5-Fluorodeoxyuridine diphosphate <=> ADP + 5-Fluorodeoxyuridine triphosphate (R11895, EC 2.7.4.6). Catalysed by nucleoside-diphosphate kinase: ndkA (Rv2445c).
* 5-Fluorodeoxyuridine triphosphate => 5-Fluorodeoxyuridine monophosphate. 5-Fluorodeoxyuridine triphosphate + H2O <=> 5-Fluorodeoxyuridine monophosphate + Diphosphate (R11896, EC 3.6.1.23). Catalysed by dUTP diphosphatase: dut (Rv2697c).
* 5-Fluorouridine diphosphate => 5-Fluorouridine triphosphate. ATP + 5-Fluorouridine diphosphate <=> ADP + 5-Fluorouridine triphosphate (R11894, EC 2.7.4.6). Catalysed by nucleoside-diphosphate kinase: ndkA.
* Fluorouracil (JP19/USP/INN) <=> Floxuridine (USP/INN). 5-FU + 2-Deoxy-D-ribose 1-phosphate <=> 5-Fluorodeoxyuridine + Orthophosphate (R08230, EC 2.4.2.4). Catalysed by thymidine phosphorylase: deoA.
* 6-Methylmercaptopurine => 6-Methylthiopurine 5'-monophosphate ribonucleotide. 6-Methylmercaptopurine + 5-Phospho-alpha-D-ribose 1-diphosphate <=> 6-Methylthiopurine 5'-monophosphate ribonucleotide + Diphosphate (R08238, EC 2.4.2.8). Catalysed by hypoxanthine phosphoribosyltransferase: hpt (Rv3624c).
* Mercaptopurine (INN) => 6-Thioinosine-5'-monophosphate. 6-Mercaptopurine + 5-Phospho-alpha-D-ribose 1-diphosphate <=> 6-Thioinosine-5'-monophosphate + Diphosphate (R08237, EC 2.4.2.8). Catalysed by hypoxanthine phosphoribosyltransferase: hpt.
* 6-Thioinosine-5'-monophosphate => 6-Thioxanthine 5'-monophosphate. 6-Thioinosine-5'-monophosphate + NAD+ + H2O <=> 6-Thioxanthine 5'-monophosphate + NADH + H+ (R08240, EC 1.1.1.205). Catalysed by IMP dehydrogenase: guaB3 (Rv3410c), guaB2 (Rv3411c).
* 6-Thioxanthine 5'-monophosphate => 6-Thioguanosine monophosphate. 6-Thioxanthine 5'-monophosphate + ATP + L-Glutamine + H2O <=> 6-Thioguanosine monophosphate + AMP + Diphosphate + L-Glutamate (R08244, EC 6.3.5.2). Catalysed by GMP synthase (glutamine-hydrolysing): guaA (Rv3396c).
* 6-Mercaptopurine ribonucleoside triphosphate => 6-Thioinosine-5'-monophosphate. 6-Mercaptopurine ribonucleoside triphosphate + H2O <=> 6-Thioinosine-5'-monophosphate + Diphosphate (R08243, EC 3.6.1.66). Catalysed by XTP/dITP diphosphohydrolase: Rv1341.
* Tioguanine (INN) => 6-Thioguanosine monophosphate. Thioguanine + 5-Phospho-alpha-D-ribose 1-diphosphate <=> 6-Thioguanosine monophosphate + Diphosphate (R08245, EC 2.4.2.8). Catalysed by hypoxanthine phosphoribosyltransferase: hpt.
* Isoniazid (JP19/USP/INN) => N-Acetylisoniazid. Acetyl-CoA + Isoniazid <=> CoA + N-Acetylisoniazid (R08248, EC 2.3.1.5). Catalysed by arylamine N-acetyltransferase: nat (Rv3566c).
* Acetylhydrazine => N,N'-Diacetylhydrazine. Acetyl-CoA + Acetylhydrazine <=> CoA + N,N'-Diacetylhydrazine (R08250, EC 2.3.1.5). Catalysed by arylamine N-acetyltransferase: nat.
* Hydrazine => Acetylhydrazine. Acetyl-CoA + Hydrazine <=> CoA + Acetylhydrazine (R11902, EC 2.3.1.5). Catalysed by arylamine N-acetyltransferase: nat.
* Isoniazid (JP19/USP/INN) => Isonicotinoyl radical. Isoniazid + Hydrogen peroxide <=> Isonicotinoyl radical + Diimine + 2 H2O (R11906, EC 1.11.1.21). Catalysed by catalase-peroxidase: katG (Rv1908c).
